Organism: Setaria italica
Source: MapMan bin assignment (PLAZA 5.0)

Genes assigned to this bin (2):
- Seita.2G334700
- Seita.7G016800

MapMan bin: Cellular respiration > tricarboxylic acid cycle > succinate dehydrogenase complex > components > membrane-anchor component SDH3
Identifier: 2.3.6.1.3
Parent bin: Cellular respiration > tricarboxylic acid cycle > succinate dehydrogenase complex > components
